# Lipid metabolism > glycerolipid biosynthesis > triacylglycerol > acyl-CoA:diacylglycerol acyltransferase activities > cytosolic acyl-CoA:diacylglycerol acyltransferase (DGAT3)

Organism: Oropetium thomaeum
Source: MapMan bin assignment (PLAZA 5.0)

Genes assigned to this bin (1):
- Ot_Chr5_g15462

Identifier: 5.2.3.1.3
Parent bin: Lipid metabolism > glycerolipid biosynthesis > triacylglycerol > acyl-CoA:diacylglycerol acyltransferase activities
